Pathway: Sphingolipid metabolism - Drosophila pseudoobscura
KEGG pathway dpo00600
Organism: Drosophila pseudoobscura (Eukaryotes > Animals > Insects > Diptera)
Genes are placed on KEGG's reference pathway by orthology. The organism may not use every step.
Class: Metabolism > Lipid metabolism

## Sphingosine biosynthesis (module M00099, complete in this genome)
(1) Palmitoyl-CoA => 3-Dehydrosphinganine. Palmitoyl-CoA + L-Serine <=> 3-Dehydrosphinganine + CoA + CO2 (R01281, EC 2.3.1.50). Catalysed by serine palmitoyltransferase: Spt-I (4804658), lace (4816481).
(2) 3-Dehydrosphinganine => Sphinganine. Sphinganine + NADP+ <=> 3-Dehydrosphinganine + NADPH + H+ (R02978, EC 1.1.1.102). Catalysed by 3-dehydrosphinganine reductase: Kdsr (4802366).
(3) Sphinganine => Dihydroceramide. Acyl-CoA + Sphinganine <=> CoA + Dihydroceramide (R06517, EC 2.3.1.291). Catalysed by sphingoid base N-palmitoyltransferase: schlank (4814776).
(4) Dihydroceramide => N-Acylsphingosine. Dihydroceramide + 2 Ferrocytochrome b5 + Oxygen + 2 H+ <=> N-Acylsphingosine + 2 Ferricytochrome b5 + 2 H2O (R06519, EC 1.14.19.17). Catalysed by sphingolipid 4-desaturase/C4-monooxygenase: ifc (4818051).
(5) N-Acylsphingosine => Sphingosine. N-Acylsphingosine + H2O <=> Fatty acid + Sphingosine (R01494, EC 3.5.1.23). Catalysed by alkaline ceramidase: bwa (4816272); neutral ceramidase: CDase (4800384).

## Further reactions
Dihydroceramide => Sphinganine. Dihydroceramide + H2O <=> Fatty acid + Sphinganine (R06518, EC 3.5.1.23). Catalysed by neutral ceramidase: CDase.
Sphinganine 1-phosphate => Sphinganine. Sphinganine 1-phosphate + H2O <=> Sphinganine + Orthophosphate (R06520, EC 3.1.3.4). Catalysed by phospholipid phosphatase: wun (4804520), 4812249, 4812264, 4812480, 4812580, laza (4812629), wun2 (6898511).
Phytoceramide => Phytosphingosine. Phytoceramide + H2O <=> Fatty acid + Phytosphingosine (R06528, EC 3.5.1.23). Catalysed by neutral ceramidase: CDase.
N-Acylsphingosine => Ceramide 1-phosphate. ATP + N-Acylsphingosine <=> ADP + Ceramide 1-phosphate (R01495, EC 2.7.1.138). Catalysed by ceramide kinase: Cerk (4802481).
Ceramide 1-phosphate => N-Acylsphingosine. Ceramide 1-phosphate + H2O <=> N-Acylsphingosine + Orthophosphate (R06522, EC 3.1.3.4). Catalysed by phospholipid phosphatase: wun, 4812249, 4812264, 4812480, 4812580, laza, wun2.
N-Acylsphingosine => Ceramide phosphoethanolamine. CDP-ethanolamine + N-Acylsphingosine <=> CMP + Ceramide phosphoethanolamine (R01503, EC 2.7.8.48). Catalysed by ceramide phosphoethanolamine synthase: Cpes (26534028).
Sphingomyelin => N-Acylsphingosine. Sphingomyelin + H2O <=> N-Acylsphingosine + Choline phosphate (R02541, EC 3.1.4.12). Catalysed by sphingomyelin phosphodiesterase: 4800389, 4800390, 4805622; sphingomyelin phosphodiesterase 2: nSMase (4812332); sphingomyelin phosphodiesterase 4: 4802797.
N-Acylsphingosine => Ceramide phosphoethanolamine. Phosphatidylethanolamine + N-Acylsphingosine <=> Ceramide phosphoethanolamine + 1,2-Diacyl-sn-glycerol (R13541, EC 2.7.8.48). Catalysed by ceramide phosphoethanolamine synthase / phosphatidylethanolamine phospholipase C: SMSr (4813835).
Sphingosine => N-Acylsphingosine. Acyl-CoA + Sphingosine <=> CoA + N-Acylsphingosine (R01496, EC 2.3.1.291). Catalysed by sphingoid base N-palmitoyltransferase: schlank.
Sphingosine 1-phosphate => Sphingosine. Sphingosine 1-phosphate + H2O <=> Sphingosine + Orthophosphate (R06521, EC 3.1.3.4). Catalysed by phospholipid phosphatase: wun, 4812249, 4812264, 4812480, 4812580, laza, wun2.

## Compounds on the reference map, across all species
L-Serine; Palmitoyl-CoA; N-Acylsphingosine; Sphingosine; Ethanolamine phosphate; Sphingomyelin; Sphinganine; Sphinganine 1-phosphate; Glucosylceramide; Lactosylceramide; Psychosine; Galactosylceramide; 3-Dehydrosphinganine; Ceramide 1-phosphate; D-Glucosylsphingosine; Globoside; Lactosylceramide sulfate; Sphingosyl-phosphocholine; GM3; alpha-D-Galactosyl-(1->4)-beta-D-galactosyl-(1->4)-beta-D-glucosyl-(1<->1)-ceramide; N-Acetyl-D-galactosaminyl-(N-acetylneuraminyl)-D-galactosyl-D-glucosylceramide; D-Galactosyl-N-acetyl-D-galactosaminyl-(N-acetylneuraminyl)-D-galactosyl-D-glucosylceramide; Ceramide 2-aminoethylphosphonate; Ceramide phosphoethanolamine; Sphingosine 1-phosphate; Sulfatide; Digalactosylceramide; Digalactosylceramide sulfate; GM4; GA2; GA1; Dihydroceramide; Phytosphingosine; Phytoceramide; Gangliotriaosylceramide-II3 sulfate

## Modules complete in this genome
Sphingosine biosynthesis (M00099)
Sphingosine degradation (M00100)
Ceramide biosynthesis (M00094)

## Related pathways
Glycine, serine and threonine metabolism; Glycosphingolipid biosynthesis - lacto and neolacto series; Glycosphingolipid biosynthesis - globo and isoglobo series; Glycosphingolipid biosynthesis - ganglio series
